23S rRNA modification in Denitrificimonas caeni CE14

Genome GCF_027498055.1 (Gammaproteobacteria); 9 of 12 orthologous groups present.

- RlmE, 23S rRNA U2552 (ribose-2'-O)-methylase RlmE/FtsJ (COG0293; EC 2.1.1.166): O6P33_RS12440 (WP_269818086.1, 211 aa)
  uridine(2552) in 23S rRNA + S-adenosyl-L-methionine = 2'-O-methyluridine(2552) in 23S rRNA + S-adenosyl-L-homocysteine + H(+)
- RlmF, 23S rRNA A1618 N6-methylase RlmF (COG3129; EC 2.1.1.181): O6P33_RS05115 (WP_269819139.1, 317 aa)
  adenosine(1618) in 23S rRNA + S-adenosyl-L-methionine = N(6)-methyladenosine(1618) in 23S rRNA + S-adenosyl-L-homocysteine + H(+)
- RlmH, 23S rRNA pseudoU1915 N3-methylase RlmH (COG1576; EC 2.1.1.177): O6P33_RS06295 (WP_269819347.1, 155 aa)
  pseudouridine(1915) in 23S rRNA + S-adenosyl-L-methionine = N(3)-methylpseudouridine(1915) in 23S rRNA + S-adenosyl-L-homocysteine + H(+)
- RlmJ, 23S rRNA A2030 N6-methylase RlmJ (COG2961; EC 2.1.1.266): O6P33_RS03395 (WP_269818844.1, 277 aa)
  adenosine(2030) in 23S rRNA + S-adenosyl-L-methionine = N(6)-methyladenosine(2030) in 23S rRNA + S-adenosyl-L-homocysteine + H(+)
- RlmK, 23S rRNA G2069 N7-methylase RlmK or C1962 C5-methylase RlmI (COG1092; EC 2.1.1.264): O6P33_RS03070 (WP_269818782.1, 398 aa), O6P33_RS08715 (WP_269817399.1, 747 aa)
  guanosine(2069) in 23S rRNA + S-adenosyl-L-methionine = N(2)-methylguanosine(2069) in 23S rRNA + S-adenosyl-L-homocysteine + H(+)
- RlmL, 23S rRNA G2445 N2-methylase RlmL (COG0116; EC 2.1.1.173): O6P33_RS08715 (WP_269817399.1, 747 aa)
  guanosine(2445) in 23S rRNA + S-adenosyl-L-methionine = N(2)-methylguanosine(2445) in 23S rRNA + S-adenosyl-L-homocysteine + H(+)
- RlmN, 23S rRNA A2503 and tRNA A37 adenine C2-methylase RlmN (COG0820; EC 2.1.1.192): O6P33_RS06450 (WP_269819375.1, 370 aa)
  (1) adenosine(2503) in 23S rRNA + 2 reduced [2Fe-2S]-[ferredoxin] + 2 S-adenosyl-L-methionine = 2-methyladenosine(2503) in 23S rRNA + 5'-deoxyadenosine + L-methionine + 2 oxidized [2Fe-2S]-[ferredoxin] + S-adenosyl-L-homocysteine. (2) adenosine(37) in tRNA + 2 reduced [2Fe-2S]-[ferredoxin] + 2 S-adenosyl-L-methionine = 2-methyladenosine(37) in tRNA + 5'-deoxyadenosine + L-methionine + 2 oxidized [2Fe-2S]-[ferredoxin] + S-adenosyl-L-homocysteine
- RlhA, 23S rRNA C2501 and tRNA U34 5'-hydroxylation protein RlhA/YrrN/YrrO (COG0826): O6P33_RS01515 (WP_269818492.1, 462 aa), O6P33_RS07675 (WP_269817201.1, 665 aa), O6P33_RS09925 (WP_269817623.1, 331 aa), O6P33_RS09930 (WP_269819512.1, 296 aa)
- RluA, 23S rRNA- or tRNA-specific pseudouridine synthase RluA (COG0564; EC 5.4.99.28;EC 5.4.99.29): O6P33_RS02850 (WP_269818740.1, 239 aa), O6P33_RS06540 (WP_269819391.1, 211 aa), O6P33_RS07255 (WP_269817129.1, 293 aa), O6P33_RS10155 (WP_269817668.1, 322 aa), O6P33_RS13125 (WP_269819545.1, 324 aa)
  uridine(32) in tRNA = pseudouridine(32) in tRNA; uridine(746) in 23S rRNA = pseudouridine(746) in 23S rRNA
Not found in this genome: RlmM (COG2933), MrnC (COG1939), YhaM (COG3481)
